# Proteasome - Streptomyces xanthii
KEGG pathway sxn03050
Organism: Streptomyces xanthii (Prokaryotes > Bacteria > Actinomycetota > Streptomyces)
Projected from a reference pathway through KEGG orthologs, so not all of it need apply to this organism.
Class: Genetic Information Processing > Folding, sorting and degradation

[Genes]
  arc (IAG42_28865): proteasome ATPase [K13527]
  prcA (IAG42_28890): proteasome subunit alpha [K03432; EC 3.4.25.1]
  prcB (IAG42_28885): proteasome subunit beta [K03433; EC 3.4.25.1]
  prcB (IAG42_05845): proteasome subunit beta [K03433; EC 3.4.25.1]
